L-proline degradation into L-glutamate in Marinobacter salinus

Class: Amino-acid degradation. Proteins placed by automatic annotation (unreviewed entries).

Sub-pathway: L-glutamate from L-proline
Step 2 of 2: L-glutamate gamma-semialdehyde dehydrogenase (EC 1.2.1.88); proline dehydrogenase (EC 1.5.5.2). Genes: BKP64_01125 (A0A1D9GHP1), BKP64_03400 (A0A1D9GI39)
  L-glutamate 5-semialdehyde + NAD(+) + H2O = L-glutamate + NADH + 2 H(+) [RHEA:30235]
  L-proline + a quinone = (S)-1-pyrroline-5-carboxylate + a quinol + H(+) [RHEA:23784]
